D-ribose degradation in Vespula pensylvanica

Class: Carbohydrate metabolism. Proteins placed by automatic annotation (unreviewed entries).

Sub-pathway: D-ribose 5-phosphate from beta-D-ribopyranose
Step 2 of 2: ribokinase (EC 2.7.1.15). Genes: H0235_010854 (A0A834NY27)
  D-ribose + ATP = D-ribose 5-phosphate + ADP + H(+) [RHEA:13697]
